Carbohydrate metabolism > starch metabolism > degradation > maltose metabolism > cytosolic glucanotransferase (DPE2)
Arabidopsis thaliana, MapMan bin assignment (PLAZA 5.0)

Identifier: 3.2.3.5.1
Parent bin: Carbohydrate metabolism > starch metabolism > degradation > maltose metabolism

Genes assigned to this bin (1):
- DPE2 (disproportionating enzyme 2)
